One subsystem of EMBL GEMs Gemmobacter megaterium DSM 26375, a genome-scale metabolic model of Gemmobacter megaterium DSM 26375: 6 reactions and 5 genes.
The model file names no subsystems; reactions are grouped by the subsystem or pathway that their identifiers have in BiGG, VMH, KEGG or MetaCyc, so a group may be only a fragment of its pathway.

1. 3  nucleotidase  3  AMP, EC 3.1.3.6
   H2O + 3'-AMP => Adenosine + Phosphate  (cytosol)
   Genes: WP_076529696.1

2. 3  nucleotidase  3  UMP, EC 3.1.3.6
   H2O + 3'-UMP => Phosphate + Uridine  (cytosol)
   Genes: WP_076529696.1

3. 3  nucleotidase  3  cMP, EC 3.1.3.6
   H2O + 3'-cmp => Cytidine + Phosphate  (cytosol)
   Genes: WP_076529696.1

4. 3  nucleotidase  guanosine 3  phosphate, EC 3.1.3.6
   H2O + 3'-GMP => Guanosine + Phosphate  (cytosol)
   Genes: WP_076529696.1

5. Phosphoribosylformylglycinamidine synthase, EC 6.3.5.3
   ATP + N2-Formyl-N1-(5-phospho-D-ribosyl)glycinamide + L-Glutamine + H2O => ADP + 2-(Formamido)-N1-(5-phospho-D-ribosyl)acetamidine + L-Glutamate + 2 H+ + Phosphate  (cytosol)
   Genes: WP_076529220.1 and WP_076529666.1 and WP_076531237.1

6. Uricase, EC 1.7.3.3
   2 H2O + O2 + Urate => Allantoin + CO2 + Hydrogen peroxide  (cytosol)
   Genes: WP_076533731.1

Subsystem: Nucleotides and nucleic acids